# Protein biosynthesis > ribosome biogenesis > small ribosomal subunit (SSU) > SSU processome > pre-40S ribosomal subunit nuclear assembly > UtpB module > assembly factor (TOZ)

Organism: Malus domestica
Source: MapMan bin assignment (PLAZA 5.0)

Genes assigned to this bin (2):
- MD01G1236400
- MD07G1309100

Identifier: 17.1.3.2.1.3.4
Parent bin: Protein biosynthesis > ribosome biogenesis > small ribosomal subunit (SSU) > SSU processome > pre-40S ribosomal subunit nuclear assembly > UtpB module
